Organism: Daucus carota

Inferred computationally, by protein orthology, from the curated rice pathway; names of forms and residue numbers follow that pathway's proteins.

Steps:

Step 1. homogalacturonan + UDP-xyl => xylogalacturonan + UDP
Equation: homogalacturonan + UDP-Xyl -> xylogalacturonan + UDP
Location: Golgi lumen
Catalyst: Homologues of XGD like (LOC_Os07g09050), UDP-xylosyltransferase activity
Where:
  UDP-Xyl = UDP-alpha-D-xylose(2-)
  Homologues of XGD like (LOC_Os07g09050) = any of LOC108225084, LOC108211897, LOC108216679, LOC108216236, LOC108216884

Participating genes (5): LOC108211897, LOC108216236, LOC108216679, LOC108216884, LOC108225084

Name of the pathway: Xylogalacturonan biosynthesis
Plant Reactome R-DCA-5655010; GO: xylogalacturonan metabolic process (GO:0010398)

Part of: Carbohydrate metabolism